A KEGG organism pathway
Organism: Corynebacterium qintianiae (Prokaryotes > Bacteria > Actinomycetota > Corynebacterium)
The steps and any description are KEGG's general ones. This genome's genes are matched to them by orthology.

[Genes]
- mfd (G7Y29_03550): transcription-repair coupling factor [K03723; EC 5.6.2.4]
- uvrA (G7Y29_04990): excinuclease ABC subunit UvrA [K03701]
- uvrB (G7Y29_04960): excinuclease ABC subunit UvrB [K03702]
- uvrC (G7Y29_05735): excinuclease ABC subunit UvrC [K03703]
- G7Y29_02665: ATP-dependent helicase [K03657; EC 5.6.2.4]
- G7Y29_02675: ATP-dependent DNA helicase UvrD2 [K03657; EC 5.6.2.4]
- pcrA (G7Y29_03145): DNA helicase PcrA [K03657; EC 5.6.2.4]
- polA (G7Y29_04925): DNA polymerase I [K02335; EC 2.7.7.7]
- ligA (G7Y29_04445): NAD-dependent DNA ligase LigA [K01972; EC 6.5.1.2]
- G7Y29_02925: DEAD/DEAH box helicase [K10843; EC 5.6.2.4]

The pathway described above: Nucleotide excision repair - Corynebacterium qintianiae
KEGG pathway cqn03420
Class: Genetic Information Processing > Replication and repair
